Glycosylphosphatidylinositol-anchor biosynthesis in Silvanigrella paludirubra

Class: Glycolipid biosynthesis. Proteins placed by automatic annotation (unreviewed entries).

Other members. Genes: GCL60_12920 (A0A6N6VR61), GCL60_15460 (A0A6N6VTG0)
